Path2Models BMID000000142146: Amino sugar and nucleotide sugar metabolism
Organism: Thiomonas sp. (strain 3As)
26 reactions and 20 genes.
The model assigns no subsystems; reactions are grouped by the KEGG pathway of their KEGG reaction, so a group may be only a fragment of its pathway. Arrows are two-way because the pipeline did not curate directions.

reaction | equation | compartment | EC | gene rule | PMID
MNXR4351_i: D-mannose 6-phosphate 1,6-phosphomutase | alpha-D-mannose 1-phosphate(2-) <-> D-mannopyranose 6-phosphate(2-) | intracellular | 5.4.2.8 | THI_RS05465 [THI_1199] | -
MNXR55998_i: UDP-glucose 4-epimerase | UDP-D-glucose(2-) <-> UDP-alpha-D-galactose | intracellular | 5.1.3.2 | galE [THI_1028] | -
MNXR57352_i: UDP-4-deoxy-4-formamido-L-arabinose:undecaprenyl-phosphate 4-deoxy-4-formamido-L-arabinosyltransferase | UDP-4-deoxy-4-formamido-beta-L-arabinose + ditrans,octacis-undecaprenyl phosphate <-> 4-deoxy-4-formamido-alpha-L-arabinopyranosyl di-trans,octa-cis-undecaprenyl phosphate + UDP | intracellular | 2.4.2.-, 2.7.8.30, 2.7.8.- | THI_RS09895 [THI_2161] | -
MNXR55978_i: UDP-N-acetyl-D-glucosamine 4-epimerase | UDP-N-acetyl-alpha-D-glucosamine(2-) <-> UDP-N-acetyl-alpha-D-galactosamine | intracellular | 5.1.3.2, 5.1.3.7 | THI_RS07410 [THI_1625] | -
MNXR60312_i: R06894 | H2O + 2 NAD(+) + UDP-N-acetyl-alpha-D-galactosamine <-> 2 H(+) + H(+) + 2 NADH(2-) + UDP-N-2-acetamido-2-deoxy-alpha-D-glucuronate | intracellular | 1.1.1.- | THI_RS07405 [THI_1624] | -
MNXR24865_i: UDP-glucose:NAD+ 6-oxidoreductase | H2O + UDP-D-glucose(2-) + 2 NAD(+) <-> 3 H(+) + 2 NADH(2-) + UDP-alpha-D-glucuronate(3-) | intracellular | 1.1.1.22 | THI_RS06695 [THI_1477] | -
MNXR56251_i: UDP-N-acetylmuramate:NADP+ oxidoreductase | H(+) + NADH(2-) + UDP-N-acetyl-3-O-(1-carboxylatovinyl)-alpha-D-glucosamine <-> UDP-N-acetyl-alpha-D-muramate + NAD(+) | intracellular | 1.1.1.158 | murB [THI_1667] | -
MNXR55988_i: UDP-N-acetylmuramate:NADP+ oxidoreductase | H(+) + UDP-N-acetyl-3-O-(1-carboxylatovinyl)-alpha-D-glucosamine + NADPH <-> NADP(+) + UDP-N-acetyl-alpha-D-muramate | intracellular | 1.1.1.158 | murB [THI_1667] | -
MNXR55980_i: Phosphoenolpyruvate:UDP-N-acetyl-D-glucosamine 1-carboxyvinyl-transferase | UDP-N-acetyl-alpha-D-glucosamine(2-) + phosphoenolpyruvate <-> UDP-N-acetyl-3-O-(1-carboxylatovinyl)-alpha-D-glucosamine + phosphate | intracellular | 2.5.1.7 | murA [THI_1111] | -
MNXR59284_i: phosphoenolpyruvate:N-acetyl-D-mannosamine C-(1-carboxyvinyl)transferase (phosphate-hydrolysing, 2-carboxy-2-oxoethyl-forming) | H2O + N-acetyl-alpha-D-mannosamine + phosphoenolpyruvate <-> N-acetylneuraminate + phosphate | intracellular | 2.5.1.56, 4.1.3.19 | THI_RS14650 [THI_3181] | -
MNXR1223_i: CTP:N-acetylneuraminate cytidylyltransferase | H(+) + diphosphate(3-) + CMP-N-acetyl-beta-neuraminate <-> N-acetylneuraminate + CTP(3-) | intracellular | 2.7.7.43 | THI_RS14655 [THI_3182] | -
MNXR15600_i: CTP:N-glycoloylneuraminate cytidylyltransferase | H(+) + diphosphate(3-) + CMP-N-glycoloyl-beta-neuraminate(2-) <-> N-glycoloylneuraminate + CTP(3-) | intracellular | 2.7.7.43 | THI_RS14655 [THI_3182] | -
MNXR5635_i: chitobiose N-acetylglucosaminohydrolase | N,N'-diacetylchitobiose + H2O <-> 2 N-acetyl-D-glucosamine | intracellular | 3.2.1.52 | nagZ [THI_2764] | -
MNXR54955_i: phosphoenolpyruvate:N-acetyl-D-mannosamine-6-phosphate C-(1-carboxyvinyl)transferase (phosphate-hydrolysing, 2-carboxy-2-oxoethyl-forming) | N-acetyl-D-mannosamine-6-phosphate + H2O + phosphoenolpyruvate <-> N-acetylneuraminate-9-phosphate + phosphate | intracellular | 2.5.1.56, 2.5.1.57 | THI_RS14650 [THI_3181] | -
MNXR35757_i: alpha-D-Glucose 6-phosphate ketol-isomerase | beta-D-fructofuranose 6-phosphate(2-) <-> alpha-D-glucose 6-phosphate(2-) | intracellular | 5.3.1.9 | THI_RS06315 [THI_1383] | -
MNXR34277_i: alpha-D-Glucose 1-phosphate 1,6-phosphomutase | alpha-D-glucose 6-phosphate(2-) <-> alpha-D-glucose 1-phosphate(2-) | intracellular | 5.4.2.10, 5.4.2.2, 5.4.2.5, 5.4.2.6, 5.4.2.8 | THI_RS05465 [THI_1199] or THI_RS06335 [THI_1387] | -
MNXR37123_i: UTP:alpha-D-glucose-1-phosphate uridylyltransferase | H(+) + diphosphate(3-) + UDP-D-glucose(2-) <-> H(+) + UTP (3-) + alpha-D-glucose 1-phosphate(2-) | intracellular | 2.7.7.9 | galU [THI_2228] | -
MNXR33815_i: ATP:alpha-D-glucose-1-phosphate adenylyltransferase | H(+) + ATP + alpha-D-glucose 1-phosphate(2-) <-> diphosphate(3-) + ADP-D-glucose | intracellular | 2.7.7.27 | glgC [THI_1386] | -
MNXR5200_i: UTP:N-acetyl-alpha-D-glucosamine-1-phosphate uridylyltransferase | H(+) + diphosphate(3-) + UDP-N-acetyl-alpha-D-glucosamine(2-) <-> H(+) + UTP (3-) + N-acetyl-alpha-D-glucosamine 1-phosphate(2-) | intracellular | 2.7.7.23 | glmU [THI_0726] | -
MNXR2417_i: Acetyl-CoA:D-glucosamine-1-phosphate N-acetyltransferase | H(+) + CoA + N-acetyl-alpha-D-glucosamine 1-phosphate(2-) <-> acetyl-CoA(4-) + alpha-D-glucosamine 1-phosphate(1-) | intracellular | 2.3.1.157 | glmU [THI_0726] | -
MNXR4183_i: D-Glucosamine 1-phosphate 1,6-phosphomutase | alpha-D-glucosamine 1-phosphate(1-) <-> 2-ammonio-2-deoxy-D-glucopyranose 6-phosphate(1-) | intracellular | 5.4.2.10, 5.4.2.2 | glmM [THI_2145] | -
MNXR37162_i: L-glutamine:D-fructose-6-phosphate isomerase (deaminating) | L-glutamine zwitterion + beta-D-fructofuranose 6-phosphate(2-) <-> 2-ammonio-2-deoxy-D-glucopyranose 6-phosphate(1-) + L-glutamate | intracellular | 2.6.1.16 | glmS [THI_0724] | -
MNXR37125_i: D-glucosamine-6-phosphate aminohydrolase (ketol isomerizing) | H2O + 2-ammonio-2-deoxy-D-glucopyranose 6-phosphate(1-) <-> NH4(+) + beta-D-fructofuranose 6-phosphate(2-) | intracellular | 3.5.99.6 | glmS [THI_0724] | -
MNXR35952_i: ATP:D-fructose 6-phosphotransferase | H(+) + ADP + beta-D-fructofuranose 6-phosphate(2-) <-> beta-D-fructofuranose + ATP | intracellular | 2.7.1.1, 2.7.1.4 | THI_RS08680 [THI_1896] | -
MNXR14890_i: ATP:alpha-D-glucose 6-phosphotransferase | H(+) + alpha-D-glucose 6-phosphate(2-) + ADP <-> ATP + alpha-D-glucose | intracellular | 2.7.1.1, 2.7.1.2 | THI_RS00035 [THI_0007] | -
MNXR14977_i: Polyphosphate:D-glucose 6-phosphotransferase | an oligophosphate + alpha-D-glucose <-> an oligophosphate + alpha-D-glucose 6-phosphate(2-) | intracellular | 2.7.1.63 | THI_RS00035 [THI_0007] | -